Pathway: Pinene, camphor and geraniol degradation - Alcaligenes ammonioxydans
KEGG pathway aamm00907
Organism: Alcaligenes ammonioxydans (Prokaryotes > Bacteria > Betaproteobacteria > Alcaligenes)
Genes are placed on KEGG's reference pathway by orthology. The organism may not use every step.
Class: Metabolism > Metabolism of terpenoids and polyketides

## Reactions
- 3-Hydroxy-3-(4-methylpent-3-en-1-yl)glutaryl-CoA => 7-Methyl-3-oxo-6-octenoyl-CoA. 3-Hydroxy-3-(4-methylpent-3-en-1-yl)glutaryl-CoA <=> 7-Methyl-3-oxo-6-octenoyl-CoA + Acetate (R08090, EC 4.1.3.4). Catalysed by hydroxymethylglutaryl-CoA lyase: FE795_00715, FE795_01060.
- 7-Methyl-3-oxo-6-octenoyl-CoA => 5-Methylhex-4-enoyl-CoA. 7-Methyl-3-oxo-6-octenoyl-CoA + CoA <=> 5-Methylhex-4-enoyl-CoA + Acetyl-CoA (R08091, EC 2.3.1.16). Catalysed by acetyl-CoA acyltransferase: FE795_15880.
- (2E)-5-Methylhexa-2,4-dienoyl-CoA => 3-Hydroxy-5-methylhex-4-enoyl-CoA. (2E)-5-Methylhexa-2,4-dienoyl-CoA + H2O <=> 3-Hydroxy-5-methylhex-4-enoyl-CoA (R08093, EC 4.2.1.17). Catalysed by enoyl-CoA hydratase: FE795_15435; 3-hydroxyacyl-CoA dehydrogenase / enoyl-CoA hydratase / 3-hydroxybutyryl-CoA epimerase: FE795_16810.
- 3-Hydroxy-5-methylhex-4-enoyl-CoA => 5-Methyl-3-oxo-4-hexenoyl-CoA. 3-Hydroxy-5-methylhex-4-enoyl-CoA + NAD+ <=> 5-Methyl-3-oxo-4-hexenoyl-CoA + NADH + H+ (R08094, EC 1.1.1.35). Catalysed by 3-hydroxyacyl-CoA dehydrogenase / enoyl-CoA hydratase / 3-hydroxybutyryl-CoA epimerase: FE795_16810.
- 5-Methyl-3-oxo-4-hexenoyl-CoA => 3-Methylcrotonyl-CoA. 5-Methyl-3-oxo-4-hexenoyl-CoA + CoA <=> 3-Methylcrotonyl-CoA + Acetyl-CoA (R08095, EC 2.3.1.16). Catalysed by acetyl-CoA acyltransferase: FE795_15880.
- cis-2-Methyl-5-isopropylhexa-2,5-dienoyl-CoA => 3-Hydroxy-2,6-dimethyl-5-methylene-heptanoyl-CoA. cis-2-Methyl-5-isopropylhexa-2,5-dienoyl-CoA + H2O <=> 3-Hydroxy-2,6-dimethyl-5-methylene-heptanoyl-CoA (R06411, EC 4.2.1.17). Catalysed by enoyl-CoA hydratase: FE795_15435; 3-hydroxyacyl-CoA dehydrogenase / enoyl-CoA hydratase / 3-hydroxybutyryl-CoA epimerase: FE795_16810.
- trans-2-Methyl-5-isopropylhexa-2,5-dienoyl-CoA => 3-Hydroxy-2,6-dimethyl-5-methylene-heptanoyl-CoA. trans-2-Methyl-5-isopropylhexa-2,5-dienoyl-CoA + H2O <=> 3-Hydroxy-2,6-dimethyl-5-methylene-heptanoyl-CoA (R06412, EC 4.2.1.17). Catalysed by enoyl-CoA hydratase: FE795_15435; 3-hydroxyacyl-CoA dehydrogenase / enoyl-CoA hydratase / 3-hydroxybutyryl-CoA epimerase: FE795_16810.
